One subsystem of 86332.3 (emmamglass/ProbioticsAndWomensHealth), a genome-scale metabolic model of Mogibacterium pumilum: 4 reactions and 5 genes.
The model file names no subsystems; reactions are grouped by the subsystem or pathway that their identifiers have in BiGG, VMH, KEGG or MetaCyc, so a group may be only a fragment of its pathway.
Gene identifiers with a prefix, such as fnu:FN1424, appear to be sequence matches in KEGG and can belong to other species.

1. Butanoyl-CoA:oxygen 2-oxidoreductase, EC 1.3.3.6, 1.3.8.1, 1.3.99.-
   FAD + Butyryl-CoA ⇌ Crotonyl-CoA + FADH2  (cytosol)
   Genes: fnu:FN1424 or aoe:Clos_0091

2. Probable Enoyl-Coa Hydratase/Isomerase, EC 4.2.1.-, 4.2.1.17, 4.2.1.55
   H2O + Crotonyl-CoA ⇌ (S)-3-Hydroxybutyryl-CoA  (cytosol)
   Genes: pir:VN12_13235 or dex:HWD60_13890

3. Long-Chain-3-Hydroxyacyl-Coa Dehydrogenase, EC 1.1.1.211, 1.1.1.35
   NAD + (S)-3-Hydroxybutyryl-CoA ⇌ Acetoacetyl-CoA + NADH + H+  (cytosol)
   Genes: mdv:C5Q96_05340

4. Glutaryl-CoA:(acceptor) 2,3-oxidoreductase (decarboxylating), EC 1.3.99.7
   FAD + H+ + Glutaryl-CoA ⇌ CO2 + Crotonyl-CoA + FADH2  (cytosol)

Subsystem: Fatty Acid Degradation